MapMan bin: Cell division > meiotic recombination > meiotic initiation > homolog pairing factor (ASY1)
Species: Spirodela polyrhiza
Database: MapMan bin assignment (MapMan store resource 545)
Identifier: 13.3.1.4
Parent bin: Cell division > meiotic recombination > meiotic initiation

Genes assigned to this bin (1):
- spipo7g0046800
